Translation factors in Halovivax ruber XH-70

Genome GCF_000328525.1 (Euryarchaeota); 13 of 21 orthologous groups present.

- SUI1, Translation initiation factor 1 (eIF-1/SUI1) (COG0023): HALRU_RS00955 (WP_015299543.1, 98 aa), HALRU_RS13170 (WP_015301881.1, 97 aa)
- Efp, Translation elongation factor P (EF-P)/translation initiation factor 5A (eIF-5A) (COG0231): HALRU_RS10715 (WP_015301407.1, 124 aa)
- InfA, Translation initiation factor IF-1 (COG0361): HALRU_RS02565 (WP_007699716.1, 95 aa), HALRU_RS08725 (WP_007704624.1, 94 aa)
- FusA, Translation elongation factor EF-G, a GTPase (COG0480): HALRU_RS02270 (WP_015299797.1, 728 aa)
- InfB, Translation initiation factor IF-2, a GTPase (COG0532): HALRU_RS00415 (WP_015299444.1, 601 aa)
- SUI2, Translation initiation factor 2, alpha subunit (eIF-2alpha) (COG1093): HALRU_RS05175 (WP_015300351.1, 266 aa)
- GCD2, Translation initiation factor 2B subunit, eIF-2B alpha/beta/delta family (COG1184): HALRU_RS07460 (WP_015300792.1, 283 aa), HALRU_RS13225 (WP_015301892.1, 463 aa)
- eRF1, Peptide chain release factor 1 (eRF1) (COG1503): HALRU_RS03545 (WP_015300039.1, 306 aa), HALRU_RS12480 (WP_015301750.1, 419 aa)
- GCD7, Translation initiation factor 2, beta subunit (eIF-2beta)/eIF-5 N-terminal domain (COG1601): HALRU_RS11410 (WP_015301539.1, 203 aa)
- TIF6, Translation initiation factor 6 (eIF-6) (COG1976): HALRU_RS01660 (WP_015299686.1, 221 aa)
- EFB1, Translation elongation factor EF-1beta (COG2092): HALRU_RS06740 (WP_007696855.1, 88 aa)
- TEF1, Translation elongation factor EF-1alpha (GTPase) (COG5256): HALRU_RS11740 (WP_015301604.1, 421 aa)
- GCD11, Translation initiation factor 2, gamma subunit (eIF-2gamma, GTPase) (COG5257): HALRU_RS12370 (WP_015301729.1, 412 aa)
Not found in this genome: TufA (COG0050), Pth (COG0193), PrfA (COG0216), Tsf (COG0264), InfC (COG0290), PrfB (COG1186), SelB (COG3276), PrfC (COG4108)
